A KEGG organism pathway
Organism: Thiothrix litoralis (Prokaryotes > Bacteria > other Gammaproteobacteria > Thiothrix)
Projected from a reference pathway through KEGG orthologs, so not all of it need apply to this organism.

Reaction sequence 1:
1. Pantothenate => D-4'-Phosphopantothenate. ATP + Pantothenate <=> ADP + D-4'-Phosphopantothenate (R03018, EC 2.7.1.33). Catalysed by type III pantothenate kinase: J9253_01895.
2. D-4'-Phosphopantothenate => (R)-4'-Phosphopantothenoyl-L-cysteine. CTP + D-4'-Phosphopantothenate + L-Cysteine <=> CMP + Diphosphate + (R)-4'-Phosphopantothenoyl-L-cysteine (R04231, EC 6.3.2.5). Catalysed by phosphopantothenoylcysteine decarboxylase / phosphopantothenate---cysteine ligase: coaBC (J9253_04855).
3. (R)-4'-Phosphopantothenoyl-L-cysteine => Pantetheine 4'-phosphate. (R)-4'-Phosphopantothenoyl-L-cysteine <=> Pantetheine 4'-phosphate + CO2 (R03269, EC 4.1.1.36). Catalysed by phosphopantothenoylcysteine decarboxylase / phosphopantothenate---cysteine ligase: coaBC.
4. Pantetheine 4'-phosphate <=> Dephospho-CoA. ATP + Pantetheine 4'-phosphate <=> Diphosphate + Dephospho-CoA (R03035, EC 2.7.7.3). Catalysed by pantetheine-phosphate adenylyltransferase: coaD (J9253_19545).
5. Dephospho-CoA => CoA. ATP + Dephospho-CoA <=> ADP + CoA (R00130, EC 2.7.1.24). Catalysed by dephospho-CoA kinase: J9253_19955.

Reaction sequence 2 (genes listed for only part of it):
1. L-Valine <=> 3-Methyl-2-oxobutanoic acid. L-Valine + 2-Oxoglutarate <=> 3-Methyl-2-oxobutanoic acid + L-Glutamate (R01214, EC 2.6.1.42). Catalysed by branched-chain amino acid aminotransferase: J9253_14730.
2. 3-Methyl-2-oxobutanoic acid => 2-Dehydropantoate. 5,10-Methylenetetrahydrofolate + 3-Methyl-2-oxobutanoic acid + H2O <=> Tetrahydrofolate + 2-Dehydropantoate (R01226, EC 2.1.2.11). Catalysed by 3-methyl-2-oxobutanoate hydroxymethyltransferase: panB (J9253_04095).
3. 2-Dehydropantoate <=> (R)-Pantoate. Reaction R02472. No gene is listed for this step.
4. New starting compound: L-Aspartate => beta-Alanine. L-Aspartate <=> beta-Alanine + CO2 (R00489, EC 4.1.1.11). Catalysed by aspartate 1-decarboxylase: J9253_04105; aspartate 1-decarboxylase: J9253_15765.
5. (R)-Pantoate + beta-Alanine => Pantothenate. ATP + (R)-Pantoate + beta-Alanine <=> AMP + Diphosphate + Pantothenate (R02473, EC 6.3.2.1). Catalysed by pantoate--beta-alanine ligase: J9253_04100.

Further reactions:
- Pantetheine 4'-phosphate <=> Dephospho-CoA. Dephospho-CoA + H2O <=> Pantetheine 4'-phosphate + AMP (R03036, EC 3.6.1.9). Catalysed by nucleoside triphosphate diphosphatase: mazG (J9253_14355).
- CoA + Apo-[acyl-carrier protein] => Acyl-carrier protein + Adenosine 3',5'-bisphosphate. CoA + Apo-[acyl-carrier protein] <=> Adenosine 3',5'-bisphosphate + Acyl-carrier protein (R01625, EC 2.7.8.7, 2.7.8.-). Catalysed by holo-[acyl-carrier protein] synthase: J9253_10010; 4'-phosphopantetheinyl transferase: J9253_15880.
- Pyruvate => (S)-2-Acetolactate. (S)-2-Acetolactate + CO2 <=> 2 Pyruvate (R00226, EC 2.2.1.6). Catalysed by acetolactate synthase I/II/III large subunit: ilvB (J9253_03975), J9253_10865; acetolactate synthase I/III small subunit: ilvN (J9253_03980).
- (S)-2-Acetolactate => (R)-2,3-Dihydroxy-3-methylbutanoate. (R)-2,3-Dihydroxy-3-methylbutanoate + NADP+ <=> (S)-2-Acetolactate + NADPH + H+ (R04439, EC 1.1.1.86). Catalysed by ketol-acid reductoisomerase: ilvC (J9253_03985).
- (R)-2,3-Dihydroxy-3-methylbutanoate => 3-Methyl-2-oxobutanoic acid. (R)-2,3-Dihydroxy-3-methylbutanoate <=> 3-Methyl-2-oxobutanoic acid + H2O (R04441, EC 4.2.1.9). Catalysed by dihydroxy-acid dehydratase: ilvD (J9253_15105).
- 3-Ureidopropionate => beta-Alanine. 3-Ureidopropionate + H2O <=> beta-Alanine + CO2 + Ammonia (R00905, EC 3.5.1.6). Catalysed by beta-ureidopropionase / N-carbamoyl-L-amino-acid hydrolase: J9253_19035.
- Pantetheine => Pantetheine 4'-phosphate. ATP + Pantetheine <=> ADP + Pantetheine 4'-phosphate (R02971, EC 2.7.1.33). Catalysed by type III pantothenate kinase: J9253_01895.
- N-((R)-Pantothenoyl)-L-cysteine => (R)-4'-Phosphopantothenoyl-L-cysteine. ATP + N-((R)-Pantothenoyl)-L-cysteine <=> ADP + (R)-4'-Phosphopantothenoyl-L-cysteine (R04391, EC 2.7.1.33). Catalysed by type III pantothenate kinase: J9253_01895.

Compounds on the reference map, across all species:
CoA; Pyruvate; L-Aspartate; Adenosine 3',5'-bisphosphate; L-Cysteine; beta-Alanine; Uracil; 3-Methyl-2-oxobutanoic acid; L-Valine; Acyl-carrier protein; 5,6-Dihydrouracil; (R)-Pantoate; Spermine; Pantetheine; Pantothenate; Dephospho-CoA; 2-Dehydropantoate; (R)-4-Dehydropantoate; (R)-3,3-Dimethylmalate; Pantetheine 4'-phosphate; 3-Ureidopropionate; D-4'-Phosphopantothenate; Apo-[acyl-carrier protein]; N-((R)-Pantothenoyl)-L-cysteine; (R)-2,3-Dihydroxy-3-methylbutanoate; (R)-4'-Phosphopantothenoyl-L-cysteine; 3-Aminopropanal; Pantothenol; (S)-2-Acetolactate; (R)-4-Phosphopantoate

The pathway described above: Pantothenate and CoA biosynthesis - Thiothrix litoralis
KEGG pathway tlo00770
Class: Metabolism > Metabolism of cofactors and vitamins

Modules complete in this genome:
- Valine/isoleucine biosynthesis, pyruvate => valine / 2-oxobutanoate => isoleucine (M00019)
- Coenzyme A biosynthesis, pantothenate => CoA (M00120)

Related pathways:
- Glycolysis / Gluconeogenesis; Pyrimidine metabolism; Alanine, aspartate and glutamate metabolism; Cysteine and methionine metabolism; Arginine and proline metabolism; beta-Alanine metabolism; Propanoate metabolism
